Pathway: Fructose and mannose metabolism - Actibacterium sp. EMB200-NS6
KEGG pathway con00051
Organism: Actibacterium sp. EMB200-NS6 (Prokaryotes > Bacteria > Alphaproteobacteria > Actibacterium)
The steps and any description are KEGG's general ones. This genome's genes are matched to them by orthology.
Only part of this genome's gene assignments is listed here.
Class: Metabolism > Carbohydrate metabolism

GDP-Man biosynthesis, Fru-6P => GDP-Man (module M01000, complete in this genome)
Step 1: D-Fructose 6-phosphate <=> D-Mannose 6-phosphate. D-Mannose 6-phosphate <=> D-Fructose 6-phosphate (R00772, EC 5.3.1.8). Catalysed by mannose-1-phosphate guanylyltransferase / mannose-6-phosphate isomerase: cpsB (TQ29_04185).
Step 2: D-Mannose 6-phosphate <=> D-Mannose 1-phosphate (R01818, EC 5.4.2.8). Catalysed by phosphomannomutase: TQ29_04180.
Step 3: D-Mannose 1-phosphate => GDP-mannose. GTP + D-Mannose 1-phosphate <=> Diphosphate + GDP-mannose (R00885, EC 2.7.7.13). Catalysed by mannose-1-phosphate guanylyltransferase / mannose-6-phosphate isomerase: cpsB.

Further reactions
- D-Fructose => D-Fructose 6-phosphate. ATP + D-Fructose <=> ADP + D-Fructose 6-phosphate (R00760, EC 2.7.1.4). Catalysed by fructokinase: TQ29_04605.
- D-Fructose 6-phosphate => D-Fructose 1,6-bisphosphate. ATP + D-Fructose 6-phosphate <=> ADP + D-Fructose 1,6-bisphosphate (R00756, EC 2.7.1.11). Catalysed by 6-phosphofructokinase 2: TQ29_10050.
- D-Fructose 1,6-bisphosphate => D-Fructose 6-phosphate. D-Fructose 1,6-bisphosphate + H2O <=> D-Fructose 6-phosphate + Orthophosphate (R00762, EC 3.1.3.11). Catalysed by fructose-1,6-bisphosphatase I: TQ29_11245; fructose-1,6-bisphosphatase II / sedoheptulose-1,7-bisphosphatase: glpX (TQ29_13510).
- D-Fructose 1,6-bisphosphate <=> D-Glyceraldehyde 3-phosphate. D-Fructose 1,6-bisphosphate <=> Glycerone phosphate + D-Glyceraldehyde 3-phosphate (R01068, EC 4.1.2.13). Catalysed by fructose-bisphosphate aldolase, class II: TQ29_11270; fructose-bisphosphate aldolase, class I: TQ29_08225.
- D-Glyceraldehyde 3-phosphate <=> Glycerone phosphate (R01015, EC 5.3.1.1). Catalysed by triosephosphate isomerase (TIM): TQ29_11050.
- D-Fructose 1-phosphate <=> Glycerone phosphate + D-Glyceraldehyde (R02568, EC 4.1.2.13). Catalysed by fructose-bisphosphate aldolase, class II: TQ29_11270; fructose-bisphosphate aldolase, class I: TQ29_08225.
- D-Mannose => D-Mannose 6-phosphate. Protein N(pi)-phospho-L-histidine + D-Mannose <=> Protein histidine + D-Mannose 6-phosphate (R02630, EC 2.7.1.191). Catalysed by mannose PTS system EIIA component: TQ29_01780.
- GDP-mannose => GDP-D-mannuronate. GDP-mannose + H2O + 2 NAD+ <=> GDP-D-mannuronate + 2 NADH + 2 H+ (R00880, EC 1.1.1.132). Catalysed by GDP-mannose 6-dehydrogenase: TQ29_00725.
- 2-(alpha-D-Mannosyl)-3-phosphoglycerate => 2-O-(alpha-D-Mannosyl)-D-glycerate. 2-(alpha-D-Mannosyl)-3-phosphoglycerate + H2O <=> 2-O-(alpha-D-Mannosyl)-D-glycerate + Orthophosphate (R05790, EC 3.1.3.70). Catalysed by mannosyl-3-phosphoglycerate phosphatase: TQ29_04100.
- 2,4-Diketo-3-deoxy-L-fuconate => (S)-Lactate. 2,4-Diketo-3-deoxy-L-fuconate + H2O <=> (S)-Lactate + Pyruvate (R10691, EC 3.7.1.26). Catalysed by 2,4-didehydro-3-deoxy-L-rhamnonate hydrolase: TQ29_13305, TQ29_19130.
- L-Fucose => L-Fucono-1,5-lactone. L-Fucose + NAD+ <=> L-Fucono-1,5-lactone + NADH + H+ (R08926, EC 1.1.1.122). Catalysed by D-threo-aldose 1-dehydrogenase: TQ29_11650.

Modules complete in this genome
- GDP-Man biosynthesis, Fru-6P => GDP-Man (M01000)
